Target: ATP4A
Organism: Homo sapiens
Evidence: text mining, prediction, high-throughput screens or automatic expansion of pathway diagrams; not curated as such by hand
Identifier: P20648
Protein name: Potassium-transporting ATPase alpha chain 1

Text-mined or predicted regulation:
EGR1 (Early growth response protein 1) regulates transcription of ATP4A [PAZAR, DoRothEA confidence D; PMID 20690147]
ZNF263 (Zinc finger protein 263) regulates transcription of ATP4A [PAZAR, DoRothEA confidence D; PMID 19887448]
Transcription factors without a cited paper, each regulates transcription of ATP4A: CEBPA [HOCOMOCO, PAZAR, DoRothEA confidence C]; CTCF, ESR1, FOS, FOXP1, PRDM14, TFAP2C, TP53 [PAZAR, DoRothEA confidence D]; HNF4A [ARACNe-GTEx, PAZAR, DoRothEA confidence D]